Tetrahydrofolate biosynthesis in Paractinoplanes brasiliensis

Class: Cofactor biosynthesis. Proteins placed by automatic annotation (unreviewed entries).

Sub-pathway: 2-amino-4-hydroxy-6-hydroxymethyl-7,8-dihydropteridine diphosphate from 7,8-dihydroneopterin triphosphate
Step 3 of 4: dihydroneopterin aldolase (EC 4.1.2.25). Genes: C8E87_3565 (A0A4R6JT93)
  7,8-dihydroneopterin = 6-hydroxymethyl-7,8-dihydropterin + glycolaldehyde [RHEA:10540]
Step 4 of 4: 2-amino-4-hydroxy-6-hydroxymethyldihydropteridine diphosphokinase (EC 2.7.6.3). Genes: C8E87_3566 (A0A4R6JW77)
  6-hydroxymethyl-7,8-dihydropterin + ATP = (7,8-dihydropterin-6-yl)methyl diphosphate + AMP + H(+) [RHEA:11412]

Sub-pathway: 5,6,7,8-tetrahydrofolate from 7,8-dihydrofolate
Step 1 of 1: dihydrofolate reductase (EC 1.5.1.3). Genes: C8E87_4614 (A0A4R6JVX7)
  (6S)-5,6,7,8-tetrahydrofolate + NADP(+) = 7,8-dihydrofolate + NADPH + H(+) [RHEA:15009]

Not placed at a step:
Other members. Genes: C8E87_6239 (A0A4R6K129)
